TP53 Regulates Transcription of Genes Involved in G1 Cell Cycle Arrest

Organism: Danio rerio
Source: Reactome R-DRE-6804116

Inferred computationally, by protein orthology, from the curated human pathway; names of forms and residue numbers follow that pathway's proteins.

Evidence (PubMed): 12692263, 17719541, 22802529, 22802528, 22172947, 11812999, 10891498, 20817677, 8242752, 9780002, 8242751

Parent pathway: TP53 Regulates Transcription of Cell Cycle Genes

Steps (the source gives no order):

Step 1: Inactivation of Cyclin E:Cdk2 complexes by p27/p21
Reaction: cdkn1ba + CCNE:CDK2 -> Cyclin E:CDK2:CDKN1A,CDKN1B
Location: nucleoplasm
Catalysed by: cdkn1ba, cyclin-dependent protein serine/threonine kinase inhibitor activity
Where:
  CCNE:CDK2 = complex of Cyclin E, CDK2
  Cyclin E = any of CCNE2, CCNE1
  Cyclin E:CDK2:CDKN1A,CDKN1B = complex of cdkn1ba, CCNE:CDK2
Evidence (PubMed): 16262255, 10323868, 16600864, 8242751
Follows, from another pathway: Translocation of Cyclin E:Cdk2 complex to the nucleus (in Cyclin E associated events during G1/S transition); Translocation of p27 to the nucleoplasm (in Cyclin E associated events during G1/S transition); Dephosphorylation of Cyclin E:Cdk2 complexes by Cdc25A (in Cyclin E associated events during G1/S transition)
Leads on, in another pathway, to: Cyclin E/A:Cdk2-mediated phosphorylation of p27/p21 (in SCF(Skp2)-mediated degradation of p27/p21)

Step 2: E2F7 forms homodimers
Reaction: 2 E2F7 -> E2F7 homodimer
Location: nucleoplasm
Where:
  E2F7 homodimer = complex of 2 E2F7
Evidence (PubMed): 14633988, 15133492, 18194653

Step 3: E2F7 binds E2F8
Reaction: E2F7 + E2F8 -> E2F7:E2F8
Location: nucleoplasm
Where:
  E2F7:E2F8 = complex of E2F7, E2F8
Evidence (PubMed): 18194653, 18202719

Step 4: Inactivation of Cyclin A:Cdk2 complexes by p27/p21
Reaction: CCNA:CDK2 + cdkn1ba -> Cyclin A:Cdk2:p21/p27 complex
Location: nucleoplasm
Catalysed by: cdkn1ba, cyclin-dependent protein serine/threonine kinase inhibitor activity
Where:
  CCNA:CDK2 = complex of CDK2, CCNA
  CCNA = any of CCNA1, CCNA2
  Cyclin A:Cdk2:p21/p27 complex = complex of CCNA:CDK2, cdkn1ba
Evidence (PubMed): 10323868, 8242751, 7624798
Follows, from another pathway: Translocation of p27 to the nucleoplasm (in Cyclin E associated events during G1/S transition); Translocation of Cyclin A:Cdk2 complexes to the nucleus (in Cyclin A:Cdk2-associated events at S phase entry)
Leads on, in another pathway, to: CDKN1A (p21) prevents association of Cyclin A:Cdk2 with Cdh1 (in Senescence-Associated Secretory Phenotype (SASP)); Cyclin A:Cdk2 mediated phosphorylation of p27/p21 (in Cyclin A:Cdk2-associated events at S phase entry); Cyclin E/A:Cdk2-mediated phosphorylation of p27/p21 (in SCF(Skp2)-mediated degradation of p27/p21)

Step 5: E2F8 forms homodimers
Reaction: 2 E2F8 -> E2F8 homodimer
Location: nucleoplasm
Where:
  E2F8 homodimer = complex of 2 E2F8
Evidence (PubMed): 18194653, 18202719, 15722552

Participating genes (8): ccna1, ccna2, ccne1, ccne2, cdk2, cdkn1ba, e2f7, e2f8